4 hydroxyphenylacetate catabolism in Oceanibaculum pacificum MCCC 1A02656
Subsystem of EMBL GEMs Oceanibaculum pacificum MCCC 1A02656, a genome-scale metabolic model of Oceanibaculum pacificum MCCC 1A02656. It holds 6 reactions and 3 genes.
The model file names no subsystems; reactions are grouped by the subsystem or pathway that their identifiers have in BiGG, VMH, KEGG or MetaCyc, so a group may be only a fragment of its pathway.

1. 3 4 dihydroxyphenylacetate 2 3 dioxygenase (DHPDO), EC 1.13.11.15
   O2 + 3-4-Dihydroxyphenylacetate → H+ + 2-Hydroxy-5-carboxymethylmuconate-Semialdehyde  (cytosol)
   Genes: WP_067558268.1

2. 4 carboxy 2 hydroxymuconate 6 semialdehyde dehydrogenase (CMCMSAD), EC 1.2.1.60
   H2O + NAD+ + 2-Hydroxy-5-carboxymethylmuconate-Semialdehyde → 2 H+ + NADH + 5-Carboxymethyl-2-hydroxymuconate  (cytosol)

3. 5 carboxymethyl 2 hydroxymuconate delta isomerase (CMHMI), EC 5.3.3.10
   5-Carboxymethyl-2-hydroxymuconate → 5-Carboxy-2-oxohept-3-enedioate  (cytosol)

4. 5 carboxy 2 oxohept 3 enedioate decarboxylation (OPTCCL)
   H+ + 5-Carboxy-2-oxohept-3-enedioate → CO2 + 2-Hydroxyhepta-2-4-dienedioate  (cytosol)
   Genes: WP_067554603.1

5. 2hh24dd hydratase (2HH24DDH)
   H2O + 2-Hydroxyhepta-2-4-dienedioate → 4-Hydroxy-2-ketopimelate  (cytosol)

6. 4h2kpi Lyase (4H2KPILY), EC 4.1.2.52
   4-Hydroxy-2-ketopimelate → Pyruvate + Succinic semialdehyde  (cytosol)
   Genes: WP_067560313.1